L-arginine biosynthesis in Streptomyces tsukubensis

Class: Amino-acid biosynthesis. Proteins placed by automatic annotation (unreviewed entries).

Sub-pathway: N(2)-acetyl-L-ornithine from L-glutamate
Step 1 of 4: amino-acid N-acetyltransferase (EC 2.3.1.1); glutamate N-acetyltransferase (EC 2.3.1.35). Genes: argJ (B1H18_17590, A0A1V4A728), argJ (B1H18_03860, A0A1V4AEX5)
  L-glutamate + acetyl-CoA = N-acetyl-L-glutamate + CoA + H(+) [RHEA:24292]
  N(2)-acetyl-L-ornithine + L-glutamate = N-acetyl-L-glutamate + L-ornithine [RHEA:15349]
Step 3 of 4: N-acetyl-gamma-glutamyl-phosphate reductase (EC 1.2.1.38). Genes: argC (B1H18_03865, A0A1V4AF43)
  N-acetyl-L-glutamate 5-semialdehyde + phosphate + NADP(+) = N-acetyl-L-glutamyl 5-phosphate + NADPH + H(+) [RHEA:21588]
Step 4 of 4: acetylornithine transaminase (EC 2.6.1.11). Genes: argD (B1H18_03850, A0A1V4ADY1)
  N(2)-acetyl-L-ornithine + 2-oxoglutarate = N-acetyl-L-glutamate 5-semialdehyde + L-glutamate [RHEA:18049]

Sub-pathway: carbamoyl phosphate from bicarbonate
Step 1 of 1: carbamoyl-phosphate synthase (glutamine-hydrolyzing) (EC 6.3.5.5). Genes: carA (B1H18_03320, A0A1V4AE70)
  hydrogencarbonate + L-glutamine + 2 ATP + H2O = carbamoyl phosphate + L-glutamate + 2 ADP + phosphate + 2 H(+) [RHEA:18633]
  L-glutamine + H2O = L-glutamate + NH4(+) [RHEA:15889]
Step 1 of 1: carbamoyl-phosphate synthase (glutamine-hydrolyzing) (EC 6.3.5.5); carbamoyl-phosphate synthase (ammonia) (EC 6.3.4.16). Genes: carB (B1H18_03315, A0A1V4AEX6)
  hydrogencarbonate + L-glutamine + 2 ATP + H2O = carbamoyl phosphate + L-glutamate + 2 ADP + phosphate + 2 H(+) [RHEA:18633]
  hydrogencarbonate + NH4(+) + 2 ATP = carbamoyl phosphate + 2 ADP + phosphate + 2 H(+) [RHEA:18029]

Sub-pathway: L-arginine from L-ornithine and carbamoyl phosphate
Step 2 of 3: argininosuccinate synthase (EC 6.3.4.5). Genes: argG (B1H18_03800, A0A1V4AEW2), argG (B1H18_01075, A0A1V4AGV7)
  L-citrulline + L-aspartate + ATP = 2-(N(omega)-L-arginino)succinate + AMP + diphosphate + H(+) [RHEA:10932]
Step 3 of 3: argininosuccinate lyase (EC 4.3.2.1). Genes: argH (B1H18_03795, A0A1V4ADX1)
  2-(N(omega)-L-arginino)succinate = fumarate + L-arginine [RHEA:24020]

Not placed at a step:
Other members. Genes: argR (B1H18_03845, A0A1V4AF50)
